Methylglyoxal degradation in Roseibium album

Class: Secondary metabolite metabolism. Proteins placed by automatic annotation (unreviewed entries).

Sub-pathway: (R)-lactate from methylglyoxal
Step 2 of 2: hydroxyacylglutathione hydrolase (EC 3.1.2.6). Genes: gloB_1 (LA5096_01219, A0A0M7ABT0)
  an S-(2-hydroxyacyl)glutathione + H2O = a 2-hydroxy carboxylate + glutathione + H(+) [RHEA:21864]
